# Ubiquinone and other terpenoid-quinone biosynthesis - Nocardia farcinica IFM 10152
KEGG pathway nfa00130
Organism: Nocardia farcinica IFM 10152 (Prokaryotes > Bacteria > Actinomycetota > Nocardia)
The steps and any description are KEGG's general ones. This genome's genes are matched to them by orthology.
Class: Metabolism > Metabolism of cofactors and vitamins

[Menaquinone biosynthesis, chorismate (+ polyprenyl-PP) => menaquinol (module M00116, partly present)]
1) Chorismate <=> Isochorismate (R01717, EC 5.4.4.2). Catalysed by isochorismate synthase: NFA_54680.
2) Isochorismate => 2-Succinyl-5-enolpyruvyl-6-hydroxy-3-cyclohexene-1-carboxylate. Isochorismate + 2-Oxoglutarate <=> 2-Succinyl-5-enolpyruvyl-6-hydroxy-3-cyclohexene-1-carboxylate + CO2 (R08165, EC 2.2.1.9). Catalysed by 2-succinyl-5-enolpyruvyl-6-hydroxy-3-cyclohexene-1-carboxylate synthase: menD (NFA_51330).
3) 2-Succinyl-5-enolpyruvyl-6-hydroxy-3-cyclohexene-1-carboxylate => (1R,6R)-6-Hydroxy-2-succinylcyclohexa-2,4-diene-1-carboxylate. Reaction R08166. No gene is listed for this step.
4) (1R,6R)-6-Hydroxy-2-succinylcyclohexa-2,4-diene-1-carboxylate => 2-Succinylbenzoate. 2-Succinylbenzoate + H2O <=> (1R,6R)-6-Hydroxy-2-succinylcyclohexa-2,4-diene-1-carboxylate (R04031, EC 4.2.1.113). Catalysed by o-succinylbenzoate synthase: NFA_55430.
5) 2-Succinylbenzoate => 2-Succinylbenzoyl-CoA. ATP + 2-Succinylbenzoate + CoA <=> AMP + Diphosphate + 2-Succinylbenzoyl-CoA (R04030, EC 6.2.1.26). Catalysed by o-succinylbenzoate---CoA ligase: menE (NFA_51420).
6) 2-Succinylbenzoyl-CoA <=> 1,4-Dihydroxy-2-naphthoyl-CoA. 2-Succinylbenzoyl-CoA <=> 1,4-Dihydroxy-2-naphthoyl-CoA + H2O (R07263, EC 4.1.3.36). Catalysed by naphthoate synthase: menB (NFA_51380).
7) 1,4-Dihydroxy-2-naphthoyl-CoA => 1,4-Dihydroxy-2-naphthoate. 1,4-Dihydroxy-2-naphthoyl-CoA + H2O <=> 1,4-Dihydroxy-2-naphthoate + CoA (R07262, EC 3.1.2.28). Catalysed by 1,4-dihydroxy-2-naphthoyl-CoA hydrolase: NFA_25230.
8) 1,4-Dihydroxy-2-naphthoate + all-trans-Polyprenyl diphosphate => Demethylmenaquinol. all-trans-Polyprenyl diphosphate + 1,4-Dihydroxy-2-naphthoate <=> Demethylmenaquinol + Diphosphate + CO2 (R10757, EC 2.5.1.74). Catalysed by 1,4-dihydroxy-2-naphthoate polyprenyltransferase: menA (NFA_51470).
9) Demethylmenaquinol => Menaquinol. Demethylmenaquinol + S-Adenosyl-L-methionine <=> Menaquinol + S-Adenosyl-L-homocysteine (R09736, EC 2.1.1.163). Catalysed by demethylmenaquinone methyltransferase / 2-methoxy-6-polyprenyl-1,4-benzoquinol methylase: ubiE (NFA_51290).

[Further reactions]
- 2-Methoxy-6-all-trans-polyprenyl-1,4-benzoquinol => 5-Methoxy-2-methyl-3-(all-trans-polyprenyl)benzene-1,4-diol. S-Adenosyl-L-methionine + 2-Methoxy-6-all-trans-polyprenyl-1,4-benzoquinol <=> S-Adenosyl-L-homocysteine + 5-Methoxy-2-methyl-3-(all-trans-polyprenyl)benzene-1,4-diol (R09737, EC 2.1.1.201). Catalysed by demethylmenaquinone methyltransferase / 2-methoxy-6-polyprenyl-1,4-benzoquinol methylase: ubiE.
- 3-(4-Hydroxyphenyl)pyruvate => Homogentisate. 3-(4-Hydroxyphenyl)pyruvate + Oxygen <=> Homogentisate + CO2 (R02521, EC 1.13.11.27). Catalysed by 4-hydroxyphenylpyruvate dioxygenase: NFA_50810.
- 2-Polyprenyl-6-methoxy-1,4-benzoquinone + S-Adenosyl-L-methionine <=> 2-Polyprenyl-3-methyl-6-methoxy-1,4-benzoquinone + S-Adenosyl-L-homocysteine (R08774). Catalysed by demethylmenaquinone methyltransferase / 2-methoxy-6-polyprenyl-1,4-benzoquinol methylase: ubiE.
